A KEGG organism pathway
Organism: Thermothelomyces thermophilus (Eukaryotes > Fungi > Ascomycetes > Sordariomycetes)
Derived from the reference map by orthology, which does not show that the pathway is active here.

[Reactions]
* Phosphatidylcholine <=> Arachidonate. Phosphatidylcholine + H2O <=> 1-Acyl-sn-glycero-3-phosphocholine + Arachidonate (R01317, EC 3.1.1.4). Catalysed by TAG lipase / steryl ester hydrolase / phospholipase A2 / LPA acyltransferase: MYCTH_2308988; cytosolic phospholipase A2: MYCTH_2299007.
* Prostaglandin E2 => Prostaglandin F2alpha. Prostaglandin F2alpha + NADP+ <=> Prostaglandin E2 + NADPH + H+ (R02581, EC 1.1.1.184, 1.1.1.189). Catalysed by carbonyl reductase 1: MYCTH_2308099.
* Leukotriene A4 => Leukotriene B4. Leukotriene A4 + H2O <=> Leukotriene B4 (R03057, EC 3.3.2.6). Catalysed by leukotriene-A4 hydrolase: MYCTH_2302478.
* 14,15-EET => 14,15-DHET. 14,15-EET + H2O <=> 14,15-DHET (R07108, EC 3.3.2.10). Catalysed by soluble epoxide hydrolase / lipid-phosphate phosphatase: MYCTH_2304288.
* 11,12-EET => 11,12-DHET. 11,12-EET + H2O <=> 11,12-DHET (R07109, EC 3.3.2.10). Catalysed by soluble epoxide hydrolase / lipid-phosphate phosphatase: MYCTH_2304288.
* 8,9-EET => 8,9-DHET. 8,9-EET + H2O <=> 8,9-DHET (R07110, EC 3.3.2.10). Catalysed by soluble epoxide hydrolase / lipid-phosphate phosphatase: MYCTH_2304288.
* 5,6-EET => 5,6-DHET. 5,6-EET + H2O <=> 5,6-DHET (R07111, EC 3.3.2.10). Catalysed by soluble epoxide hydrolase / lipid-phosphate phosphatase: MYCTH_2304288.

Name of this pathway: Arachidonic acid metabolism - Thermothelomyces thermophilus
KEGG pathway mtm00590
Class: Metabolism > Lipid metabolism
